L-arginine biosynthesis in Tunturiibacter empetritectus

Class: Amino-acid biosynthesis. Proteins placed by automatic annotation (unreviewed entries).

Sub-pathway: N(2)-acetyl-L-ornithine from L-glutamate
Step 1 of 4: amino-acid N-acetyltransferase (EC 2.3.1.1); glutamate N-acetyltransferase (EC 2.3.1.35). Genes: argJ (HDF08_002035, A0A852VAL4)
  L-glutamate + acetyl-CoA = N-acetyl-L-glutamate + CoA + H(+) [RHEA:24292]
  N(2)-acetyl-L-ornithine + L-glutamate = N-acetyl-L-glutamate + L-ornithine [RHEA:15349]
Step 2 of 4: acetylglutamate kinase (EC 2.7.2.8). Genes: argB (HDF08_001449, A0A852VIS1)
  N-acetyl-L-glutamate + ATP = N-acetyl-L-glutamyl 5-phosphate + ADP [RHEA:14629]
Step 3 of 4: N-acetyl-gamma-glutamyl-phosphate reductase (EC 1.2.1.38). Genes: argC (HDF08_001450, A0A852V900)
  N-acetyl-L-glutamate 5-semialdehyde + phosphate + NADP(+) = N-acetyl-L-glutamyl 5-phosphate + NADPH + H(+) [RHEA:21588]
Step 4 of 4: acetylornithine transaminase (EC 2.6.1.11). Genes: argD (HDF08_001448, A0A852VDP1)
  N(2)-acetyl-L-ornithine + 2-oxoglutarate = N-acetyl-L-glutamate 5-semialdehyde + L-glutamate [RHEA:18049]

Sub-pathway: carbamoyl phosphate from bicarbonate
Step 1 of 1: carbamoyl-phosphate synthase (glutamine-hydrolyzing) (EC 6.3.5.5). Genes: carA (HDF08_001642, A0A852VH90)
  hydrogencarbonate + L-glutamine + 2 ATP + H2O = carbamoyl phosphate + L-glutamate + 2 ADP + phosphate + 2 H(+) [RHEA:18633]
  L-glutamine + H2O = L-glutamate + NH4(+) [RHEA:15889]
Step 1 of 1: carbamoyl-phosphate synthase (glutamine-hydrolyzing) (EC 6.3.5.5); carbamoyl-phosphate synthase (ammonia) (EC 6.3.4.16). Genes: carB (HDF08_001643, A0A852VJ90)
  hydrogencarbonate + L-glutamine + 2 ATP + H2O = carbamoyl phosphate + L-glutamate + 2 ADP + phosphate + 2 H(+) [RHEA:18633]
  hydrogencarbonate + NH4(+) + 2 ATP = carbamoyl phosphate + 2 ADP + phosphate + 2 H(+) [RHEA:18029]

Sub-pathway: L-arginine from L-ornithine and carbamoyl phosphate
Step 2 of 3: argininosuccinate synthase (EC 6.3.4.5). Genes: HDF08_001445 (A0A852V8U1)
  L-citrulline + L-aspartate + ATP = 2-(N(omega)-L-arginino)succinate + AMP + diphosphate + H(+) [RHEA:10932]
Step 3 of 3: argininosuccinate lyase (EC 4.3.2.1). Genes: argH (HDF08_001443, A0A852VIP5)
  2-(N(omega)-L-arginino)succinate = fumarate + L-arginine [RHEA:24020]

Not placed at a step:
Other members. Genes: argR (HDF08_001451, A0A852VG11)
